Transport, Outer Membrane Porin in Oenococcus kitaharae DSM 17330
Subsystem of EMBL GEMs Oenococcus kitaharae DSM 17330, a genome-scale metabolic model of Oenococcus kitaharae DSM 17330. It holds 39 reactions and 1 gene.
The model file names no subsystems; reactions are grouped by the subsystem or pathway that their identifiers have in BiGG, VMH, KEGG or MetaCyc, so a group may be only a fragment of its pathway.

reaction | equation | compartment | EC | gene rule | PMID
23CAMPtex: 23cAMP transport via diffusion (extracellular to periplasm) | 2',3'-Cyclic AMP [extracellular space] <-> 2',3'-Cyclic AMP [periplasm] | several | - | - | -
23CCMPtex: 23cCMP transport via diffusion (extracellular to periplasm) | 2',3'-Cyclic CMP [extracellular space] <-> 2',3'-Cyclic CMP [periplasm] | several | - | - | -
23CGMPtex: 23cGMP transport via diffusion (extracellular to periplasm) | 2',3'-Cyclic GMP [extracellular space] <-> 2',3'-Cyclic GMP [periplasm] | several | - | - | -
4PEPTtex: LalaDgluMdapDala (pentapeptide) transport via diffusion (extracellular to periplasm) | L-alanine-D-glutamate-meso-2,6-diaminoheptanedioate-D-alanine [extracellular space] <-> L-alanine-D-glutamate-meso-2,6-diaminoheptanedioate-D-alanine [periplasm] | several | - | - | -
5DGLCNtex: 5-Dehydro-D-gluconate transport via diffusion (extracellular to periplasm) | 5-Dehydro-D-gluconate [extracellular space] <-> 5-Dehydro-D-gluconate [periplasm] | several | - | - | -
ACMUMtex: N-acetylmuramate transport via diffusion (extracellular to periplasm) | N-Acetylmuramate [extracellular space] -> N-Acetylmuramate [periplasm] | several | - | - | -
ADEtex: Adenine transport via diffusion (extracellular to periplasm) | Adenine [extracellular space] <-> Adenine [periplasm] | several | - | - | -
ALAtex: L-alanine transport via diffusion (extracellular to periplasm) | L-Alanine [extracellular space] <-> L-Alanine [periplasm] | several | - | - | -
ANHGMtex: GlcNAc-anhMurNAc transport via diffusion (extracellular to periplasm) | N-Acetyl-D-glucosamine(anhydrous)N-Acetylmuramic acid [extracellular space] <-> N-Acetyl-D-glucosamine(anhydrous)N-Acetylmuramic acid [periplasm] | several | - | - | -
BALAtex: Beta-alanine transport via diffusion (extracellular to periplasm) | Beta-Alanine [extracellular space] <-> Beta-Alanine [periplasm] | several | - | - | -
CD2tex: Cadmium (Cd+2) transport via diffusion (extracellular to periplasm) | Cadmium [extracellular space] <-> Cadmium [periplasm] | several | - | - | -
CLBtex: Cellobiose transport transport via diffusion extracellular to periplasm | Cellobiose [extracellular space] <-> Cellobiose [periplasm] | several | - | OKIT_RS03065 [WP_007745221_1] | -
CLBtpp: Cellobiose transport via permease | Cellobiose [periplasm] -> Cellobiose [cytosol] | several | - | - | -
CLtex: Chloride (Cl-1) transport via diffusion (extracellular to periplasm) | Chloride [extracellular space] <-> Chloride [periplasm] | several | - | - | -
CYStex: L-cysteine transport via diffusion (extracellular to periplasm) | L-Cysteine [extracellular space] <-> L-Cysteine [periplasm] | several | - | - | -
CYTDtex: Cytidine transport via diffusion (extracellular to periplasm) | Cytidine [extracellular space] <-> Cytidine [periplasm] | several | - | - | -
DARBtex: D-arabinose transport via diffusion (extracellular to periplasm) | D Arabinose [extracellular space] <-> D Arabinose [periplasm] | several | - | OKIT_RS03065 [WP_007745221_1] | -
DSERtex: D-serine transport via diffusion (extracellular to periplasm) | D-Serine [extracellular space] <-> D-Serine [periplasm] | several | - | - | -
FE2tex: Iron (II) transport via diffusion (extracellular to periplasm) | Fe2+ [extracellular space] <-> Fe2+ [periplasm] | several | - | - | -
FE3tex: Iron (III) transport via diffusion (extracellular to periplasm) | Fe3+ [extracellular space] <-> Fe3+ [periplasm] | several | - | - | -
FRUtex: D-fructose transport via diffusion (extracellular to periplasm) | D-Fructose [extracellular space] <-> D-Fructose [periplasm] | several | - | - | -
G3PCtex: Glycero-3-phosphocholine transport via diffusion (extracellular to periplasm) | Sn-Glycero-3-phosphocholine [extracellular space] <-> Sn-Glycero-3-phosphocholine [periplasm] | several | - | - | -
G3PGtex: Glycerophoglycerol transport via diffusion (extracellular to periplasm) | Glycerophosphoglycerol [extracellular space] <-> Glycerophosphoglycerol [periplasm] | several | - | - | -
G3PItex: Glycero-3-phospho-1-inositol transport via diffusion (extracellular to periplasm) | Sn-Glycero-3-phospho-1-inositol [extracellular space] <-> Sn-Glycero-3-phospho-1-inositol [periplasm] | several | - | - | -
G3PStex: Glycerophosphserine transport via diffusion (extracellular to periplasm) | Glycerophosphoserine [extracellular space] <-> Glycerophosphoserine [periplasm] | several | - | - | -
GALURtex: D-galacturonate transport via diffusion (extracellular to periplasm) | D-Galacturonate [extracellular space] <-> D-Galacturonate [periplasm] | several | - | - | -
GLCNtex: D-gluconate transport via diffusion (extracellular to periplasm) | D-Gluconate [extracellular space] <-> D-Gluconate [periplasm] | several | - | - | -
GLCURtex: D-glucuronat transport via diffusion (extracellular to periplasm) | D-Glucuronate [extracellular space] <-> D-Glucuronate [periplasm] | several | - | - | -
GLYtex: Glycine transport via diffusion (extracellular to periplasm) | Glycine [extracellular space] <-> Glycine [periplasm] | several | - | - | -
GSNtex: Guanosine transport via diffusion (extracellular to periplasm) | Guanosine [extracellular space] <-> Guanosine [periplasm] | several | - | - | -
H2Otex: H2O transport via diffusion (extracellular to periplasm) | H2O [extracellular space] <-> H2O [periplasm] | several | - | none (spontaneous) | -
Ktex: Potassium transport via diffusion (extracellular to periplasm) | Potassium [extracellular space] <-> Potassium [periplasm] | several | - | - | -
MG2tex: Magnesium (Mg+2) transport via diffusion (extracellular to periplasm) | Magnesium [extracellular space] <-> Magnesium [periplasm] | several | - | - | -
MSO3tex: Methanesulfonate transport via diffusion (extracellular to periplasm) | Methanesulfonate [extracellular space] <-> Methanesulfonate [periplasm] | several | - | - | -
NH4tex: Ammonia transport via diffusion (extracellular to periplasm) | Ammonium [extracellular space] <-> Ammonium [periplasm] | several | - | none (spontaneous) | -
NI2tex: Nickel transport via diffusion (extracellular to periplasm) | Nickel [extracellular space] <-> Nickel [periplasm] | several | - | - | -
PYRtex: Pyruvate transport via diffusion (extracellular to periplasm) | Pyruvate [extracellular space] <-> Pyruvate [periplasm] | several | - | - | -
RAFFtex: Raffinose transport transport via diffusion extracellular to periplasm | Raffinose [extracellular space] <-> Raffinose [periplasm] | several | - | OKIT_RS03065 [WP_007745221_1] | -
RIBtex: Ribose transport via diffusion (extracellular to periplasm) | D-Ribose [extracellular space] <-> D-Ribose [periplasm] | several | - | - | -